Organism: Solanum lycopersicum

Inferred computationally, by protein orthology, from the curated rice pathway; names of forms and residue numbers follow that pathway's proteins.

Steps:

1. chlorophyllide a+phytyl-PP->chlorophyll a+diphosphate
Inputs: chlorophyllide a + phytyl-PP
Outputs: chlorophyll a + PPi
Location: plastid stroma
Catalyst: LOC101246752, chlorophyll synthetase activity (EC 2.5.1.62)
Where:
  phytyl-PP = (E)-3,7,11,15-tetramethylhexadec-2-en-1-yl diphosphate

Genes (1): LOC101246752

Name of the pathway: Chlorophyll a biosynthesis I
Plant Reactome R-SLY-1119412

Parent pathway: Cofactor biosyntheses